Organism: Oryza alta
Source: MapMan bin assignment (PLAZA 5.0)

Genes assigned to this bin (2):
- GWHGAZTO017948
- GWHGAZTO069565

MapMan bin: External stimuli response > pathogen > defense mechanisms > systemic acquired resistance (SAR) > regulatory protein (SNI1)
Identifier: 26.9.3.1.3
Parent bin: External stimuli response > pathogen > defense mechanisms > systemic acquired resistance (SAR)
